L-lysine biosynthesis via AAA pathway in Flavobacterium fontis

Class: Amino-acid biosynthesis. Proteins placed by automatic annotation (unreviewed entries).

Sub-pathway: L-lysine from L-alpha-aminoadipate (fungal route)
Step 3 of 3: saccharopine dehydrogenase (NAD(+), L-lysine-forming) (EC 1.5.1.7). Genes: SAMN05444377_106148 (A0A1M5ANW1)
  L-saccharopine + NAD(+) + H2O = L-lysine + 2-oxoglutarate + NADH + H(+) [RHEA:12440]
